Organism: Canis lupus familiaris

Ligands in cell-cell communication lists:
1. GUCA2A: listed by ConnectomeDB2025; inferred from the human pair; PMID 10601865, 11889121, 1346555

Receptor: GUCY2C